Pathway: Brassinosteroid biosynthesis - Dendrobium catenatum
KEGG pathway dct00905
Organism: Dendrobium catenatum (Eukaryotes > Plants > Monocots > Orchid family)
Projected from a reference pathway through KEGG orthologs, so not all of it need apply to this organism.
Class: Metabolism > Metabolism of terpenoids and polyketides

Castasterone biosynthesis, plants, campesterol => castasterone (module M00371, complete in this genome)
1. Campesterol => 22alpha-Hydroxy-campesterol. Campesterol + Oxygen + [Reduced NADPH---hemoprotein reductase] <=> 22alpha-Hydroxy-campesterol + [Oxidized NADPH---hemoprotein reductase] + H2O (R07445, EC 1.14.14.178). Catalysed by steroid 22S-hydroxylase: 110114079, 110114986, 110092799; steroid 22S-hydroxylase: 110112973.
2. 22alpha-Hydroxy-campesterol => (22S)-22-Hydroxycampest-4-en-3-one. 22alpha-Hydroxy-campesterol + [Reduced NADPH---hemoprotein reductase] + Oxygen <=> (22S)-22-Hydroxycampest-4-en-3-one + [Oxidized NADPH---hemoprotein reductase] + 2 H2O (R07446, EC 1.14.19.79). Catalysed by 3beta,22alpha-dihydroxysteroid 3-dehydrogenase: 110108808, 110101203.
3. (22S)-22-Hydroxycampest-4-en-3-one => 22alpha-Hydroxy-5alpha-campestan-3-one. (22S)-22-Hydroxycampest-4-en-3-one + NADPH + H+ <=> 22alpha-Hydroxy-5alpha-campestan-3-one + NADP+ (R07447, EC 1.3.1.22). Catalysed by steroid 5-alpha-reductase: 110103276.
4. 22alpha-Hydroxy-5alpha-campestan-3-one => 3-Dehydro-6-deoxoteasterone. 22alpha-Hydroxy-5alpha-campestan-3-one + [Reduced NADPH---hemoprotein reductase] + Oxygen <=> 3-Dehydro-6-deoxoteasterone + [Oxidized NADPH---hemoprotein reductase] + H2O (R07791, EC 1.14.14.147). Catalysed by 3-epi-6-deoxocathasterone 23-monooxygenase: 110094797, 110107619.
5. 3-Dehydro-6-deoxoteasterone <=> 6-Deoxotyphasterol. Reaction R07473. No gene is listed for this step.
6. 6-Deoxotyphasterol => 6-Deoxocastasterone. 6-Deoxotyphasterol + NADPH + H+ + Oxygen <=> 6-Deoxocastasterone + NADP+ + H2O (R07474, EC 1.14.-.-). Catalysed by typhasterol/6-deoxotyphasterol 2alpha-hydroxylase: 110109120, 110109131, 110109133.
7. 6-Deoxocastasterone => 6alpha-Hydroxycastasterone. 6-Deoxocastasterone + Oxygen + [Reduced NADPH---hemoprotein reductase] <=> 6alpha-Hydroxycastasterone + H2O + [Oxidized NADPH---hemoprotein reductase] (R07450, EC 1.14.14.179). Catalysed by brassinosteroid 6-oxygenase: 110095594, 110112633.
8. 6alpha-Hydroxycastasterone => Castasterone. 6alpha-Hydroxycastasterone + Oxygen + [Reduced NADPH---hemoprotein reductase] <=> Castasterone + 2 H2O + [Oxidized NADPH---hemoprotein reductase] (R07451, EC 1.14.14.179). Catalysed by brassinosteroid 6-oxygenase: 110095594, 110112633.

Further reactions
* Campest-4-en-3-one => 5alpha-Campestan-3-one. Campest-4-en-3-one + NADPH + H+ <=> 5alpha-Campestan-3-one + NADP+ (R07429, EC 1.3.1.22). Catalysed by steroid 5-alpha-reductase: 110103276.
* 5alpha-Campestan-3-one => 22alpha-Hydroxy-5alpha-campestan-3-one. 5alpha-Campestan-3-one + Oxygen + [Reduced NADPH---hemoprotein reductase] <=> 22alpha-Hydroxy-5alpha-campestan-3-one + [Oxidized NADPH---hemoprotein reductase] + H2O (R07453, EC 1.14.14.178). Catalysed by steroid 22S-hydroxylase: 110114079, 110114986, 110092799; steroid 22S-hydroxylase: 110112973.
* 6-Deoxocathasterone => 6-Deoxoteasterone. 6-Deoxocathasterone + Oxygen <=> 6-Deoxoteasterone + H2O (R07448, EC 1.14.-.-). Catalysed by 3-epi-6-deoxocathasterone 23-monooxygenase: 110094797, 110107619.
* 3-Dehydro-6-deoxoteasterone => 3-Dehydroteasterone. 3-Dehydro-6-deoxoteasterone + 2 Oxygen + 2 [Reduced NADPH---hemoprotein reductase] <=> 3-Dehydroteasterone + 3 H2O + 2 [Oxidized NADPH---hemoprotein reductase] (R07457, EC 1.14.14.179). Catalysed by brassinosteroid 6-oxygenase: 110095594, 110112633.
* Typhasterol => Castasterone. Typhasterol + NADPH + H+ + Oxygen <=> Castasterone + NADP+ + H2O (R07470, EC 1.14.-.-). Catalysed by typhasterol/6-deoxotyphasterol 2alpha-hydroxylase: 110109120, 110109131, 110109133.
* Brassinolide <=> 26-Hydroxybrassinolide (R09762, EC 1.14.-.-). Catalysed by PHYB activation tagged suppressor 1: 110101935, 110102066, 110104221.
* Castasterone <=> 26-Hydroxycastasterone (R09761, EC 1.14.-.-). Catalysed by PHYB activation tagged suppressor 1: 110101935, 110102066, 110104221.
* 6-Deoxoteasterone => Teasterone. 6-Deoxoteasterone + 2 Oxygen + 2 [Reduced NADPH---hemoprotein reductase] <=> Teasterone + 3 H2O + 2 [Oxidized NADPH---hemoprotein reductase] (R07455, EC 1.14.14.179). Catalysed by brassinosteroid 6-oxygenase: 110095594, 110112633.
* 6-Deoxoteasterone <=> 3-Dehydro-6-deoxoteasterone. 6-Deoxoteasterone + [Reduced NADPH---hemoprotein reductase] + Oxygen <=> 3-Dehydro-6-deoxoteasterone + [Oxidized NADPH---hemoprotein reductase] + 2 H2O (R12965, EC 1.14.19.79). Catalysed by 3beta,22alpha-dihydroxysteroid 3-dehydrogenase: 110108808, 110101203.
* 3-epi-6-Deoxocathasterone => 6-Deoxotyphasterol. 3-epi-6-Deoxocathasterone + [Reduced NADPH---hemoprotein reductase] + Oxygen <=> 6-Deoxotyphasterol + [Oxidized NADPH---hemoprotein reductase] + H2O (R07792, EC 1.14.14.147). Catalysed by 3-epi-6-deoxocathasterone 23-monooxygenase: 110094797, 110107619.
* 6-Deoxotyphasterol => Typhasterol. 6-Deoxotyphasterol + 2 Oxygen + 2 [Reduced NADPH---hemoprotein reductase] <=> Typhasterol + 3 H2O + 2 [Oxidized NADPH---hemoprotein reductase] (R07458, EC 1.14.14.179). Catalysed by brassinosteroid 6-oxygenase: 110095594, 110112633.
* Campestanol => 6-Deoxocathasterone. Campestanol + Oxygen + [Reduced NADPH---hemoprotein reductase] <=> 6-Deoxocathasterone + [Oxidized NADPH---hemoprotein reductase] + H2O (R07454, EC 1.14.14.178). Catalysed by steroid 22S-hydroxylase: 110114079, 110114986, 110092799; steroid 22S-hydroxylase: 110112973.
* 6-Oxocampestanol => Cathasterone. 6-Oxocampestanol + Oxygen + NADPH <=> Cathasterone + NADP+ + H2O (R07430, EC 1.14.13.-). Catalysed by steroid 22S-hydroxylase: 110114079, 110114986, 110092799.
* Cathasterone => Teasterone. Cathasterone + Oxygen + Reduced acceptor <=> Teasterone + H2O + Acceptor (R07431, EC 1.14.-.-). Catalysed by 3-epi-6-deoxocathasterone 23-monooxygenase: 110094797, 110107619.
* Campest-4-en-3-one => (22S)-22-Hydroxycampest-4-en-3-one. Campest-4-en-3-one + Oxygen + [Reduced NADPH---hemoprotein reductase] <=> (22S)-22-Hydroxycampest-4-en-3-one + [Oxidized NADPH---hemoprotein reductase] + H2O (R07452, EC 1.14.14.178). Catalysed by steroid 22S-hydroxylase: 110114079, 110114986, 110092799; steroid 22S-hydroxylase: 110112973.
* (22S)-22-Hydroxycampest-4-en-3-one => (22R,23R)-22,23-Dihydroxy-campest-4-en-3-one. (22S)-22-Hydroxycampest-4-en-3-one + [Reduced NADPH---hemoprotein reductase] + Oxygen <=> (22R,23R)-22,23-Dihydroxy-campest-4-en-3-one + [Oxidized NADPH---hemoprotein reductase] + H2O (R07787, EC 1.14.14.147). Catalysed by 3-epi-6-deoxocathasterone 23-monooxygenase: 110094797, 110107619.
* 22alpha-Hydroxy-campesterol => (22R,23R)-22,23-Dihydroxycampesterol. 22alpha-Hydroxy-campesterol + [Reduced NADPH---hemoprotein reductase] + Oxygen <=> (22R,23R)-22,23-Dihydroxycampesterol + [Oxidized NADPH---hemoprotein reductase] + H2O (R07786, EC 1.14.14.147). Catalysed by 3-epi-6-deoxocathasterone 23-monooxygenase: 110094797, 110107619.

Modules complete in this genome
* Castasterone biosynthesis, plants, campesterol => castasterone (M00371)
